AMP biosynthesis via de novo pathway in Streptomyces dangxiongensis

Class: Purine metabolism. Proteins placed by automatic annotation (unreviewed entries).

Sub-pathway: AMP from IMP
Step 1 of 2: adenylosuccinate synthase (EC 6.3.4.4). Genes: purA (D9753_16515, A0A3G2JF57)
  IMP + L-aspartate + GTP = N(6)-(1,2-dicarboxyethyl)-AMP + GDP + phosphate + 2 H(+) [RHEA:15753]
Step 2 of 2: adenylosuccinate lyase (EC 4.3.2.2). Genes: D9753_30620 (A0A3G2JQM3)
  N(6)-(1,2-dicarboxyethyl)-AMP = fumarate + AMP [RHEA:16853]
  (2S)-2-[5-amino-1-(5-phospho-beta-D-ribosyl)imidazole-4-carboxamido]succinate = 5-amino-1-(5-phospho-beta-D-ribosyl)imidazole-4-carboxamide + fumarate [RHEA:23920]
